Butanoate metabolism in Erythrobacter flavus VG1
Subsystem of EMBL GEMs Erythrobacter flavus VG1, a genome-scale metabolic model of Erythrobacter flavus VG1. It holds 3 reactions and 3 genes.
The model file names no subsystems; reactions are grouped by the subsystem or pathway that their identifiers have in BiGG, VMH, KEGG or MetaCyc, so a group may be only a fragment of its pathway.

reaction | equation | compartment | EC | gene rule | PMID
Acetoin dehydrogenase | NAD+ + R Acetoin -> H+ + NADH + Diacetyl | cytosol | 1.1.1.303 | WP_067464362.1 | -
Acetoin dehydrogenase | NADP+ + R Acetoin -> H+ + NADPH + Diacetyl | cytosol | - | WP_067464362.1 | -
HCO3 equilibration reaction | CO2 + H2O <-> H+ + Bicarbonate | cytosol | 4.2.1.1 | WP_067467717.1 or WP_094063063.1 (can also be spontaneous) | -

Genes: WP_067464362.1, WP_067467717.1, WP_094063063.1